Organism: Gossypium hirsutum
Source: MapMan bin assignment (PLAZA 5.0)

Genes assigned to this bin (2):
- Gohir.A11G308100
- Gohir.D11G323500

MapMan bin: Amino acid metabolism > biosynthesis > aspartate family > aspartate-derived amino acids > methionine > transsulfuration pathway > cystathionine beta-lyase
Identifier: 4.1.2.2.6.1.2
Parent bin: Amino acid metabolism > biosynthesis > aspartate family > aspartate-derived amino acids > methionine > transsulfuration pathway
